UMP biosynthesis via salvage pathway in Kribbella italica

Class: Pyrimidine metabolism. Proteins placed by automatic annotation (unreviewed entries).

Sub-pathway: UMP from uracil
Step 1 of 1: uracil phosphoribosyltransferase (EC 2.4.2.9). Genes: upp (HDA39_006377, A0A7W9MY17)
  UMP + diphosphate = 5-phospho-alpha-D-ribose 1-diphosphate + uracil [RHEA:13017]
